Organism: Mycolicibacterium mucogenicum DSM 44124. Proteins placed by automatic annotation (unreviewed entries).

Sub-pathway: 2-hydroxy-3-oxobutyl phosphate from D-ribulose 5-phosphate
Step 1 of 1: 3,4-dihydroxy-2-butanone-4-phosphate synthase (EC 4.1.99.12); GTP cyclohydrolase II (EC 3.5.4.25). Genes: ribBA (C1S78_013315, A0A8H2JJG6)
  D-ribulose 5-phosphate = (2S)-2-hydroxy-3-oxobutyl phosphate + formate + H(+) [RHEA:18457]
  GTP + 4 H2O = 2,5-diamino-6-hydroxy-4-(5-phosphoribosylamino)-pyrimidine + formate + 2 phosphate + 3 H(+) [RHEA:23704]

Sub-pathway: 5-amino-6-(D-ribitylamino)uracil from GTP
Step 2 of 4: diaminohydroxyphosphoribosylaminopyrimidine deaminase (EC 3.5.4.26); 5-amino-6-(5-phosphoribosylamino)uracil reductase (EC 1.1.1.193). Genes: ribD (C1S78_013290, A0A8E4RDL3)
  2,5-diamino-6-hydroxy-4-(5-phosphoribosylamino)-pyrimidine + H2O + H(+) = 5-amino-6-(5-phospho-D-ribosylamino)uracil + NH4(+) [RHEA:21868]
  5-amino-6-(5-phospho-D-ribitylamino)uracil + NADP(+) = 5-amino-6-(5-phospho-D-ribosylamino)uracil + NADPH + H(+) [RHEA:17845]

Sub-pathway: riboflavin from 2-hydroxy-3-oxobutyl phosphate and 5-amino-6-(D-ribitylamino)uracil
Step 1 of 2: 6,7-dimethyl-8-ribityllumazine synthase (EC 2.5.1.78). Genes: ribH (C1S78_013320, A0A8E4W4L1)
  (2S)-2-hydroxy-3-oxobutyl phosphate + 5-amino-6-(D-ribitylamino)uracil = 6,7-dimethyl-8-(1-D-ribityl)lumazine + phosphate + 2 H2O + H(+) [RHEA:26152]

Not placed at a step:
Other members. Genes: C1S78_009915 (A0A8E4W5B8)

Pathway: riboflavin biosynthesis (cofactor biosynthesis) in Mycolicibacterium mucogenicum DSM 44124.
